One subsystem of EMBL GEMs Nostocales cyanobacterium HT 58 2, a genome-scale metabolic model of Nostocales cyanobacterium HT 58 2: 6 reactions and 12 genes.
The model file names no subsystems; reactions are grouped by the subsystem or pathway that their identifiers have in BiGG, VMH, KEGG or MetaCyc, so a group may be only a fragment of its pathway.

1. Alanine racemase, EC 5.1.1.1
   L-Alanine ⇌ D-Alanine  (cytosol)
   Genes: WP_087544875.1

2. Aspartate semialdehyde dehydrogenase  irreversible, EC 1.2.1.11
   4-Phospho-L-aspartate + H+ + NADPH → L-Aspartate 4-semialdehyde + NADP+ + Phosphate  (cytosol)
   Genes: WP_087541571.1

3. L-asparaginase, EC 3.5.1.38
   L-Asparagine + H2O → L-Aspartate + Ammonium  (cytosol)
   Genes: WP_087542042.1

4. Asparagine synthase (glutamine-hydrolysing), EC 6.3.5.4
   L-Aspartate + ATP + L-Glutamine + H2O → AMP + L-Asparagine + L-Glutamate + H+ + Diphosphate  (cytosol)
   Genes: WP_087538154.1 or WP_087538711.1

5. Aspartate transaminase, EC 2.6.1.1
   2-Oxoglutarate + L-Aspartate ⇌ L-Glutamate + Oxaloacetate  (cytosol)
   Genes: WP_087537708.1 or WP_087537993.1 or WP_087538430.1 or WP_087539182.1 or WP_087539827.1 or WP_087539915.1

6. L-aspartase, EC 4.3.1.1
   L-Aspartate → Fumarate + Ammonium  (cytosol)
   Genes: WP_087537938.1

Genes: WP_087544875.1, WP_087541571.1, WP_087542042.1, WP_087538154.1, WP_087538711.1, WP_087537938.1, WP_087537708.1, WP_087537993.1, WP_087538430.1, WP_087539182.1, WP_087539827.1, WP_087539915.1

Subsystem: Alanine and Aspartate Metabolism